Organism: Chlamydomonas reinhardtii
Source: MapMan bin assignment (PLAZA 5.0)

Genes assigned to this bin (1):
- CHLRE_14g630400v5 (uncharacterized protein)

MapMan bin: Redox homeostasis > ascorbate-based redox regulation > ascorbate metabolism > L-galactose biosynthesis pathway > L-galactose dehydrogenase (GalDH)
Identifier: 10.5.6.1.7
Parent bin: Redox homeostasis > ascorbate-based redox regulation > ascorbate metabolism > L-galactose biosynthesis pathway
